# Teichoic acid biosynthesis - Lactobacillus ultunensis
KEGG pathway luu00552
Organism: Lactobacillus ultunensis (Prokaryotes > Bacteria > Bacilli > Lactobacillus)
Derived from the reference map by orthology, which does not show that the pathway is active here.
Class: Metabolism > Glycan biosynthesis and metabolism

Reactions:
* di-trans,poly-cis-Undecaprenyl diphosphate => di-trans,poly-cis-Undecaprenyl phosphate. di-trans,poly-cis-Undecaprenyl diphosphate + H2O <=> di-trans,poly-cis-Undecaprenyl phosphate + Orthophosphate (R05627, EC 3.6.1.27). Catalysed by undecaprenyl-diphosphatase: H4B44_02980.
* D-Alanine + (DAG)1 (Glc)2 (GlcNAc)1 (Gro)2 (*)1 (P)2 => (Ala)1 (DAG)1 (Glc)2 (GlcNAc)1 (Gro)2 (*)1 (P)2. ATP + D-Alanine + G13185 <=> AMP + Diphosphate + G13186 (R12812, EC 6.1.1.13). Catalysed by D-alanine--poly(phosphoribitol) ligase subunit 1: dltA (H4B44_10440); membrane protein involved in D-alanine export: dltB (H4B44_10435); D-alanine transfer protein: dltD (H4B44_10425); D-alanine--poly(phosphoribitol) ligase subunit 2: dltC (H4B44_10430).
* D-Alanine + (DAG)1 (Gal)2 (Glc)1 (Gro)2 (*)1 (P)2 => (Ala)1 (DAG)1 (Gal)2 (Glc)1 (Gro)2 (*)1 (P)2. ATP + D-Alanine + G13192 <=> AMP + Diphosphate + G13193 (R12904, EC 6.1.1.13). Catalysed by D-alanine--poly(phosphoribitol) ligase subunit 1: dltA; membrane protein involved in D-alanine export: dltB; D-alanine transfer protein: dltD; D-alanine--poly(phosphoribitol) ligase subunit 2: dltC.
* UDP-N-acetyl-D-glucosamine + di-trans,poly-cis-Undecaprenyl phosphate => N-Acetyl-alpha-D-glucosaminyl-diphospho-ditrans,octacis-undecaprenol. UDP-N-acetyl-D-glucosamine + di-trans,poly-cis-Undecaprenyl phosphate <=> N-Acetyl-alpha-D-glucosaminyl-diphospho-ditrans,octacis-undecaprenol + UMP (R12859, EC 2.7.8.33). Catalysed by UDP-GlcNAc:undecaprenyl-phosphate/decaprenyl-phosphate GlcNAc-1-phosphate transferase: H4B44_07825.
* N-Acetyl-alpha-D-glucosaminyl-diphospho-ditrans,octacis-undecaprenol + UDP-N-acetyl-D-mannosamine => N-Acetyl-beta-D-mannosaminyl-(1->4)-N-acetyl-alpha-D-glucosaminyl-diphospho-ditrans,octacis-undecaprenol. UDP-N-acetyl-D-mannosamine + N-Acetyl-alpha-D-glucosaminyl-diphospho-ditrans,octacis-undecaprenol <=> N-Acetyl-beta-D-mannosaminyl-(1->4)-N-acetyl-alpha-D-glucosaminyl-diphospho-ditrans,octacis-undecaprenol + UDP (R06129, EC 2.4.1.187). Catalysed by N-acetylglucosaminyldiphosphoundecaprenol N-acetyl-beta-D-mannosaminyltransferase: H4B44_08595.
* PolyGroP-WTA + UDP-D-glucose => alpha-Glycosylated WTA. n UDP-D-glucose + PolyGroP-WTA <=> n UDP + alpha-Glycosylated WTA (R12862, EC 2.4.1.52). Catalysed by poly(glycerol-phosphate) alpha-glucosyltransferase: H4B44_06520.
* D-Alanine + alpha-Glycosylated WTA => (Ala)1 (Glc)1 (GlcNAc)1 (Gro)2 (ManNAc)1 (*)1 (P)2 (PP-Und)1. ATP + D-Alanine + alpha-Glycosylated WTA <=> AMP + Diphosphate + G13180 (R12863, EC 6.1.1.13). Catalysed by D-alanine--poly(phosphoribitol) ligase subunit 1: dltA; membrane protein involved in D-alanine export: dltB; D-alanine transfer protein: dltD; D-alanine--poly(phosphoribitol) ligase subunit 2: dltC.
* D-Alanine + beta-Glycosylated WTA => (Ala)1 (Glc)1 (GlcNAc)1 (Gro)1 (ManNAc)1 (Rib-ol)2 (*)1 (P)3 (PP-Und)1. ATP + D-Alanine + beta-Glycosylated WTA <=> AMP + Diphosphate + G13171 (R12867, EC 6.1.1.13). Catalysed by D-alanine--poly(phosphoribitol) ligase subunit 1: dltA; membrane protein involved in D-alanine export: dltB; D-alanine transfer protein: dltD; D-alanine--poly(phosphoribitol) ligase subunit 2: dltC.
* D-Alanine + alpha-O-GlcNAcylated WTA => (Ala)1 (GlcNAc)2 (Gro)2 (ManNAc)1 (Rib-ol)1 (*)1 (P)3 (PP-Und)1. ATP + D-Alanine + alpha-O-GlcNAcylated WTA <=> AMP + Diphosphate + G13175 (R12871, EC 6.1.1.13). Catalysed by D-alanine--poly(phosphoribitol) ligase subunit 1: dltA; membrane protein involved in D-alanine export: dltB; D-alanine transfer protein: dltD; D-alanine--poly(phosphoribitol) ligase subunit 2: dltC.
* D-Alanine + beta-O-GlcNAcylated WTA => (Ala)1 (GlcNAc)2 (Gro)2 (ManNAc)1 (Rib-ol)1 (*)1 (P)3 (PP-Und)1. ATP + D-Alanine + beta-O-GlcNAcylated WTA <=> AMP + Diphosphate + G13177 (R12873, EC 6.1.1.13). Catalysed by D-alanine--poly(phosphoribitol) ligase subunit 1: dltA; membrane protein involved in D-alanine export: dltB; D-alanine transfer protein: dltD; D-alanine--poly(phosphoribitol) ligase subunit 2: dltC.
* D-Alanine + (GlcNAc)2 (Gro)2 (ManNAc)1 (Rib-ol)1 (*)1 (P)3 (PP-Und)1 => (Ala)1 (GlcNAc)2 (Gro)2 (ManNAc)1 (Rib-ol)1 (*)1 (P)3 (PP-Und)1. ATP + D-Alanine + G13178 <=> AMP + Diphosphate + G13179 (R12875, EC 6.1.1.13). Catalysed by D-alanine--poly(phosphoribitol) ligase subunit 1: dltA; membrane protein involved in D-alanine export: dltB; D-alanine transfer protein: dltD; D-alanine--poly(phosphoribitol) ligase subunit 2: dltC.
* Phosphatidylglycerol + Glc2-DAG => GroP-Glc2DAG. Phosphatidylglycerol + Glc2-DAG <=> 1,2-Diacyl-sn-glycerol + GroP-Glc2DAG (R12900, EC 2.7.8.20). Catalysed by lipoteichoic acid synthase: H4B44_07385, H4B44_02865.
* Phosphatidylglycerol + GroP-Glc2DAG => Polyglycerolphosphate lipoteichoic acid. n Phosphatidylglycerol + GroP-Glc2DAG <=> n 1,2-Diacyl-sn-glycerol + Polyglycerolphosphate lipoteichoic acid (R12901). Catalysed by lipoteichoic acid synthase: H4B44_07385, H4B44_02865.
* UDP-D-glucose + 1,2-Diacyl-sn-glycerol => alpha-Glc-DAG. UDP-D-glucose + 1,2-Diacyl-sn-glycerol <=> UDP + alpha-Glc-DAG (R12902, EC 2.4.1.337). Catalysed by 1,2-diacylglycerol 3-alpha-glucosyltransferase: H4B44_10920, H4B44_02850.
* UDP-D-galactose + alpha-Glc-DAG => GalGlc-DAG. UDP-D-galactose + alpha-Glc-DAG <=> UDP + GalGlc-DAG (R12903, EC 2.4.1.-). Catalysed by 1,2-diacylglycerol-3-alpha-glucose alpha-1,2-galactosyltransferase: H4B44_02855.
* Phosphatidylglycerol + GroP-Gal-Glc-DAG => Polyglycerolphosphate lipoteichoic acid. n Phosphatidylglycerol + GroP-Gal-Glc-DAG <=> n 1,2-Diacyl-sn-glycerol + Polyglycerolphosphate lipoteichoic acid (R12813). Catalysed by lipoteichoic acid synthase: H4B44_07385, H4B44_02865.

Other genes on the map:
* H4B44_09570: LCP family protein [K01005; EC 2.7.8.-]
* H4B44_09685: LCP family protein [K01005; EC 2.7.8.-]
* H4B44_01060: LCP family protein [K01005; EC 2.7.8.-]
* H4B44_02085: LCP family protein [K01005; EC 2.7.8.-]
